Organism: Solanum lycopersicum
Source: MapMan bin assignment (MapMan store resource 539)

Regulatory protein kinase (CPK10/30) of response (1):
- LOC101055527 (Hop-interacting protein THI080)

Transcription factor (2):
LOC101261639, Solyc08g082750

MapMan bin: Nutrient uptake > nitrogen assimilation > nitrate uptake system > nitrate-CPK-NLP signalling network
Identifier: 25.1.2.4
Parent bin: Nutrient uptake > nitrogen assimilation > nitrate uptake system
Child terms with annotated genes: Nutrient uptake > nitrogen assimilation > nitrate uptake system > nitrate-CPK-NLP signalling network > regulatory protein kinase (CPK10/30) of nitrate response (1); Nutrient uptake > nitrogen assimilation > nitrate uptake system > nitrate-CPK-NLP signalling network > transcription factor (NLP6/7) (2)
